Nucleotide salvage pathway in Elusimicrobium minutum Pei191
Subsystem of AGORA2 Elusimicrobium minutum Pei191, a genome-scale metabolic model of Elusimicrobium minutum Pei191, version 2.01. It holds 4 reactions and 3 genes.

1. Adenine Phosphoribosyltransferase (ADPT), EC 2.4.2.7, 2.4.2.8
   Adenine + 5-Phospho-alpha-D-ribose 1-diphosphate -> AMP + Diphosphate  (cytosol)
   Genes: EMIN_RS04025

2. Guanine Phosphoribosyltransferase (GUAPRT), EC 2.4.2.22, 2.4.2.7, 2.4.2.8
   Guanine + 5-Phospho-alpha-D-ribose 1-diphosphate -> GMP + Diphosphate  (cytosol)
   Genes: EMIN_RS06730

3. Hypoxanthine Phosphoribosyltransferase (Hypoxanthine) (HXPRT), EC 2.4.2.8
   Hypoxanthine + 5-Phospho-alpha-D-ribose 1-diphosphate -> IMP + Diphosphate  (cytosol)
   Genes: EMIN_RS06730

4. uracil phosphoribosyltransferase (UPPRT), EC 2.4.2.9
   5-Phospho-alpha-D-ribose 1-diphosphate + uracil -> Diphosphate + UMP  (cytosol)
   Genes: EMIN_RS03735 and EMIN_RS03735

Genes: EMIN_RS04025, EMIN_RS06730, EMIN_RS03735